A KEGG organism pathway
Organism: Corynebacterium pelargi (Prokaryotes > Bacteria > Actinomycetota > Corynebacterium)
The steps and any description are KEGG's general ones. This genome's genes are matched to them by orthology.

Reactions
N-Monomethyl-2-aminoethylphosphonate => Phosphonoacetaldehyde. N-Monomethyl-2-aminoethylphosphonate + Oxygen + H2O <=> Phosphonoacetaldehyde + Methylamine + Hydrogen peroxide (R13384, EC 1.5.3.27). Catalysed by 2-(methylaminoethyl)phosphonate oxidase: CPELA_09170.
2-Aminoethylphosphonate => Phosphonoacetaldehyde. 2-Aminoethylphosphonate + Oxygen + H2O <=> Phosphonoacetaldehyde + Ammonia + Hydrogen peroxide (R13389, EC 1.5.3.27). Catalysed by 2-(methylaminoethyl)phosphonate oxidase: CPELA_09170.

Name of this pathway: Phosphonate and phosphinate metabolism - Corynebacterium pelargi
KEGG pathway cpeg00440
Class: Metabolism > Metabolism of other amino acids
